3-deoxy-D-manno-octulosonate biosynthesis in Fusobacterium polymorphum

Class: Carbohydrate biosynthesis. Proteins placed by automatic annotation (unreviewed entries).

Sub-pathway: 3-deoxy-D-manno-octulosonate from D-ribulose 5-phosphate
Step 2 of 3: 3-deoxy-8-phosphooctulonate synthase (EC 2.5.1.55). Genes: kdsA (CBG50_03200, A0A1Z3CN07)
  D-arabinose 5-phosphate + phosphoenolpyruvate + H2O = 3-deoxy-alpha-D-manno-2-octulosonate-8-phosphate + phosphate [RHEA:14053]
